MapMan bin: Cytoskeleton organisation > nuclear dynamics > nuclear movement > SUN-WIP cytoskeleton-nucleoskeleton-linker complex > inner nuclear envelope component Cter-SUN
Species: Eragrostis curvula
Database: MapMan bin assignment (PLAZA 5.0)
Identifier: 20.4.2.1.1
Parent bin: Cytoskeleton organisation > nuclear dynamics > nuclear movement > SUN-WIP cytoskeleton-nucleoskeleton-linker complex

Genes assigned to this bin (2):
- EJB05_01098
- EJB05_32293
